Oxidative phosphorylation in Pseudomonas wadenswilerensis

Class: Energy metabolism. Proteins placed by automatic annotation (unreviewed entries).

Member: cytochrome-c oxidase (EC 7.1.1.9). Genes: ctaD (CCOS864_00060, A0A380STR8), ccoN1 (CCOS864_02331, A0A380SY21), ccoN1 1 (CCOS864_03858, A0A380T2C9), ccoN1 3 (CCOS864_03862, A0A380T4G8)
  4 Fe(II)-[cytochrome c] + O2 + 8 H(+)(in) = 4 Fe(III)-[cytochrome c] + 2 H2O + 4 H(+)(out) [RHEA:11436]
Other members. Genes: ccoP2 3 (CCOS864_03865, A0A380T3K3), ccoP2 1 (CCOS864_03861, A0A380T470)
